L-proline degradation into L-glutamate in Sinobacterium caligoides

Class: Amino-acid degradation. Proteins placed by automatic annotation (unreviewed entries).

Sub-pathway: L-glutamate from L-proline
Step 2 of 2: L-glutamate gamma-semialdehyde dehydrogenase (EC 1.2.1.88); proline dehydrogenase (EC 1.5.5.2). Genes: EDC56_0993 (A0A3N2E030)
  L-glutamate 5-semialdehyde + NAD(+) + H2O = L-glutamate + NADH + 2 H(+) [RHEA:30235]
  L-proline + a quinone = (S)-1-pyrroline-5-carboxylate + a quinol + H(+) [RHEA:23784]
